Organism: Rattus norvegicus (translated from human by orthology)

Regulation collected from pathway and interaction resources:
1. Gata2 (Endothelial transcription factor GATA-2) represses transcription of [this gene product] [ENCODE-distal, ExTRI, NTNU.Curated; PMID 19684615]
2. Binding partners, no direction known: [this gene product] [HINT, HPRD; PMID 10206894, 31506272, 3422450, 9114041]

Target: F7F110
Identifier: F7F110